# Octadecabacter antarcticus 307

Carbohydrate-active enzymes of this genome, by CAZy family (locus or protein name [GenBank protein]).
Taxonomy ID: 391626
Lineage: cellular organisms; Bacteria; Pseudomonadati; Pseudomonadota; Alphaproteobacteria; Rhodobacterales; Roseobacteraceae; Octadecabacter; Octadecabacter antarcticus
Glycoside Hydrolases (GH) in 22 proteins; GlycosylTransferases (GT) in 20 proteins; Carbohydrate Esterases (CE) in 4 proteins; Carbohydrate-Binding Modules (CBM) in 5 proteins

GH1 (1): OAN307_c23210 (BglA) [AGI67943.1]
GH3 (1): OAN307_c27440 (NagZ) [AGI68320.1]
GH13 (1): OAN307_c23260 (AglA) [AGI67947.1]
GH20 (1): OAN307_c43340 [AGI69714.1]
GH23 (4): OAN307_c05400 [AGI66278.1]; OAN307_c23610 [AGI67976.1]; OAN307_c27090 [AGI68286.1]; OAN307_c38680 [AGI69311.1]
GH36 (1): OAN307_c06110 (RafA) [AGI66338.1]
GH42 (1): OAN307_c06070 (BgaB) [AGI66334.1]
GH63 (1): OAN307_c43540 (fragment) [AGI69727.1]
GH77 (1): OAN307_c09560 (MalQ) [AGI66675.1]
GH102 (1): OAN307_c48090 [AGI70154.1]
GH103 (4): OAN307_c02700 [AGI66029.1]; OAN307_c04340 [AGI66175.1]; OAN307_c35920 [AGI69065.1]; OAN307_c34230 (fragment) [AGI68917.1]
GH108 (1): OAN307_c21980 [AGI67825.1]
GH188 (1): OAN307_c16930 [AGI67360.1]
GHnc (1): OAN307_c47550 [AGI70101.1]
GT2 (3): OAN307_c13270 [AGI67015.1]; OAN307_c17010 [AGI67368.1]; OAN307_c32970 (fragment) [AGI68807.1]
GT4 (1): OAN307_c12190 (LpcC) [AGI66920.1]
GT5 (1): OAN307_c09580 (GlgA) [AGI66677.1]
GT14 (2): OAN307_c06590 [AGI66386.1]; OAN307_c46480 [AGI69997.1]
GT19 (1): OAN307_c23790 (LpxB) [AGI67994.1]
GT28 (1): OAN307_c11980 (MurG) [AGI66899.1]
GT30 (2): OAN307_c38220 [AGI69266.1]; OAN307_c47190 (fragment) [AGI70065.1]
GT35 (1): OAN307_c09610 (GlgP) [AGI66680.1]
GT51 (3): OAN307_c45650 (MtgA) [AGI69920.1]; OAN307_c05300 (PonA) [AGI66268.1]; OAN307_c28720 (MrcA) (fragment) [AGI68440.1]
GT107+GT107 (1): OAN307_c14850 (KpsC) [AGI67160.1]
GT119 (2): OAN307_c08140 (MrdB) [AGI66537.1]; OAN307_c11970 (FtsW) [AGI66898.1]
GTnc (2): OAN307_c32920 [AGI68802.1]; OAN307_c32930 [AGI68803.1]
CE4 (2): OAN307_c10660 (UraD) [AGI66772.1]; OAN307_c28880 [AGI68453.1]
CE9 (1): OAN307_c43230 (NagA) [AGI69703.1]
CE11 (1): OAN307_c12080 (LpxC) [AGI66909.1]
CBM48+GH13 (2): OAN307_c09570 (GlgX) [AGI66676.1]; OAN307_c09600 (GlgB) [AGI66679.1]
CBM50 (3): OAN307_c04910 [AGI66229.1]; OAN307_c21330 [AGI67765.1]; OAN307_c32830 [AGI68797.1]